Organism: Micromonospora craniellae. Proteins placed by automatic annotation (unreviewed entries).

Member: D-glycero-beta-D-manno-heptose 1-phosphate adenylyltransferase (EC 2.7.7.70). Genes: rfaE2 (D0Q02_24295, A0A372FTR6)
  D-glycero-beta-D-manno-heptose 1-phosphate + ATP + H(+) = ADP-D-glycero-beta-D-manno-heptose + diphosphate [RHEA:27465]

Pathway: LPS core biosynthesis (bacterial outer membrane biogenesis) in Micromonospora craniellae.
